Organism: Zea mays
Source: MapMan bin assignment (PLAZA 5.0)

Genes assigned to this bin (1):
- LOC100281154 (peptidoglycan binding domain containing protein)

MapMan bin: RNA biosynthesis > organelle machinery > RNA polymerase activities > plastid-encoded RNA polymerase (PEP) complex > regulatory co-factor components > component TAC5
Identifier: 15.6.1.2.3.1
Parent bin: RNA biosynthesis > organelle machinery > RNA polymerase activities > plastid-encoded RNA polymerase (PEP) complex > regulatory co-factor components
